Lysine degradation - Opisthocomus hoazin (hoatzin)
KEGG pathway oha00310
Organism: Opisthocomus hoazin (hoatzin) (Eukaryotes > Animals > Birds > other Neoaves)
Projected from a reference pathway through KEGG orthologs, so not all of it need apply to this organism.
Class: Metabolism > Amino acid metabolism

Lysine degradation, lysine => saccharopine => acetoacetyl-CoA (module M00032, partly present):
(1) L-Lysine => N6-(L-1,3-Dicarboxypropyl)-L-lysine. N6-(L-1,3-Dicarboxypropyl)-L-lysine + NADP+ + H2O <=> L-Lysine + 2-Oxoglutarate + NADPH + H+ (R00716, EC 1.5.1.8). Catalysed by alpha-aminoadipic semialdehyde synthase: AASS (104330036).
(2) N6-(L-1,3-Dicarboxypropyl)-L-lysine <=> L-2-Aminoadipate 6-semialdehyde. N6-(L-1,3-Dicarboxypropyl)-L-lysine + NAD+ + H2O <=> L-Glutamate + L-2-Aminoadipate 6-semialdehyde + NADH + H+ (R02313, EC 1.5.1.9). Catalysed by alpha-aminoadipic semialdehyde synthase: AASS.
(3) L-2-Aminoadipate 6-semialdehyde => L-2-Aminoadipate. L-2-Aminoadipate 6-semialdehyde + NAD+ + H2O <=> L-2-Aminoadipate + NADH + H+ (R03102, EC 1.2.1.31). Catalysed by aldehyde dehydrogenase family 7 member A1: ALDH7A1 (104327313). Alternatively: L-2-Aminoadipate 6-semialdehyde + NADP+ + H2O <=> L-2-Aminoadipate + NADPH + H+ (R03103, EC 1.2.1.31). Catalysed by aldehyde dehydrogenase family 7 member A1: ALDH7A1.
(4) L-2-Aminoadipate <=> 2-Oxoadipate. L-2-Aminoadipate + 2-Oxoglutarate <=> 2-Oxoadipate + L-Glutamate (R01939, EC 2.6.1.39). Catalysed by kynurenine/2-aminoadipate aminotransferase: AADAT (104334796).
(5) 2-Oxoadipate + Enzyme N6-(lipoyl)lysine => [Dihydrolipoyllysine-residue succinyltransferase] S-glutaryldihydrolipoyllysine. 2-Oxoadipate + Enzyme N6-(lipoyl)lysine <=> [Dihydrolipoyllysine-residue succinyltransferase] S-glutaryldihydrolipoyllysine + CO2 (R01940, EC 1.2.4.-). Catalysed by 2-oxoadipate dehydrogenase E1 component: DHTKD1 (104337655). Alternatively: 2-Oxoadipate + Thiamin diphosphate <=> 4-Carboxy-1-hydroxybutyryl-ThPP + CO2 (R13166, EC 1.2.4.-). Catalysed by 2-oxoadipate dehydrogenase E1 component: DHTKD1. Then: 4-Carboxy-1-hydroxybutyryl-ThPP + Enzyme N6-(lipoyl)lysine <=> [Dihydrolipoyllysine-residue succinyltransferase] S-glutaryldihydrolipoyllysine + Thiamin diphosphate (R13167, EC 1.2.4.-). Catalysed by 2-oxoadipate dehydrogenase E1 component: DHTKD1.
(6) [Dihydrolipoyllysine-residue succinyltransferase] S-glutaryldihydrolipoyllysine => Glutaryl-CoA. Glutaryl-CoA + Enzyme N6-(dihydrolipoyl)lysine <=> CoA + [Dihydrolipoyllysine-residue succinyltransferase] S-glutaryldihydrolipoyllysine (R02571, EC 2.3.1.61). Catalysed by 2-oxoglutarate dehydrogenase E2 component (dihydrolipoamide succinyltransferase): DLST (104333665).
  Alternative to steps 5-6: 2-Oxoadipate => Glutaryl-CoA. 2-Oxoadipate + CoA + NAD+ <=> Glutaryl-CoA + CO2 + NADH + H+ (R01933, EC 1.2.1.-). Catalysed by dihydrolipoyl dehydrogenase: DLD (104328739); 2-oxoglutarate dehydrogenase E2 component (dihydrolipoamide succinyltransferase): DLST; 2-oxoadipate dehydrogenase E1 component: DHTKD1.
(7) New starting compound: Enzyme N6-(dihydrolipoyl)lysine => Enzyme N6-(lipoyl)lysine. Enzyme N6-(dihydrolipoyl)lysine + NAD+ <=> Enzyme N6-(lipoyl)lysine + NADH + H+ (R07618, EC 1.8.1.4). Catalysed by dihydrolipoyl dehydrogenase: DLD.
(8) From the product of step 6: Glutaryl-CoA => Crotonoyl-CoA. Reaction R02488. No gene is listed for this step.
(9) Crotonoyl-CoA => (S)-3-Hydroxybutanoyl-CoA. (S)-3-Hydroxybutanoyl-CoA <=> Crotonoyl-CoA + H2O (R03026, EC 4.2.1.17). Catalysed by enoyl-CoA hydratase / 3-hydroxyacyl-CoA dehydrogenase / 3,2-trans-enoyl-CoA isomerase: EHHADH (104335115); enoyl-CoA hydratase / long-chain 3-hydroxyacyl-CoA dehydrogenase: HADHA (104337467).
(10) (S)-3-Hydroxybutanoyl-CoA <=> Acetoacetyl-CoA. (S)-3-Hydroxybutanoyl-CoA + NAD+ <=> Acetoacetyl-CoA + NADH + H+ (R01975, EC 1.1.1.35). Catalysed by 3-hydroxyacyl-CoA dehydrogenase: HADH (104327261); enoyl-CoA hydratase / 3-hydroxyacyl-CoA dehydrogenase / 3,2-trans-enoyl-CoA isomerase: EHHADH.

Further reactions:
  Acetoacetyl-CoA => Acetyl-CoA. 2 Acetyl-CoA <=> CoA + Acetoacetyl-CoA (R00238, EC 2.3.1.9). Catalysed by acetyl-CoA C-acetyltransferase: ACAT1 (104333069), ACAT2 (104334702).
  Protein lysine => Procollagen 5-hydroxy-L-lysine. Protein lysine + 2-Oxoglutarate + Oxygen <=> Procollagen 5-hydroxy-L-lysine + Succinate + CO2 (R03376, EC 1.14.11.4). Catalysed by procollagen-lysine,2-oxoglutarate 5-dioxygenase 1: PLOD1 (104333017); procollagen-lysine,2-oxoglutarate 5-dioxygenase 2: PLOD2 (104338773).
  Procollagen 5-hydroxy-L-lysine => 5-(D-Galactosyloxy)-L-lysine-procollagen. UDP-alpha-D-galactose + Procollagen 5-hydroxy-L-lysine <=> UDP + 5-(D-Galactosyloxy)-L-lysine-procollagen (R03380, EC 2.4.1.50). Catalysed by collagen beta-1,O-galactosyltransferase: COLGALT2 (104335097).
  5-Phosphooxy-L-lysine => L-2-Aminoadipate 6-semialdehyde. 5-Phosphooxy-L-lysine + H2O <=> L-2-Aminoadipate 6-semialdehyde + Ammonia + Orthophosphate (R10270, EC 4.2.3.134). Catalysed by 5-phosphonooxy-L-lysine phospho-lyase: PHYKPL (104326880).
  Protein lysine => Protein N6-methyl-L-lysine. Protein lysine + S-Adenosyl-L-methionine <=> Protein N6-methyl-L-lysine + S-Adenosyl-L-homocysteine (R03875, EC 2.1.1.354, 2.1.1.355, 2.1.1.356, 2.1.1.357, 2.1.1.359, 2.1.1.360, 2.1.1.361, 2.1.1.364, 2.1.1.367, 2.1.1.370, 2.1.1.371, 2.1.1.60). Catalysed by [histone H3]-lysine9 N-methyltransferase (ecotropic virus integration site 1 protein): MECOM (104334394); [histone H3]-lysine4 N-trimethyltransferase ASH1L: ASH1L (104329765); [histone H3]-lysine4 N-trimethyltransferase MLL1: KMT2A (104338074); [histone H3]-lysine4 N-trimethyltransferase MLL3: KMT2C (104337194); [histone H3]-lysine4 N-trimethyltransferase MLL5: KMT2E (104328750); [histone H3]-lysine9 N-trimethyltransferase SUV39H: SUV39H2 (104337645); [histone H3]-lysine9 N-trimethyltransferase EHMT: EHMT1 (104335641); [histone H3]-lysine4 N-trimethyltransferase SETD1: SETD1B (104339361); [histone H3]-lysine36 N-trimethyltransferase: SETD2 (104332883); [histone H3]-lysine36 N-dimethyltransferase NSD2: NSD2 (104329622); [histone H3]-lysine4 N-dimethyltransferase / [histone H3]-lysine27 N-dimethyltransferase: NSD3 (104335043); [histone H3]-lysine4/36 N-trimethyltransferase SMYD: SMYD2 (104327869), SMYD1 (104329608), SMYD3 (104336345); [histone H3]-lysine79 N-trimethyltransferase: DOT1L (104329413); [histone H4]-lysine20 N-methyltransferase SETD8: KMT5A (104327609); [histone H3]-lysine27 N-trimethyltransferase EZH2: EZH2 (104334077); [histone H3]-lysine4 N-methyltransferase: SETD7 (104336712); [histone H3]-lysine9 N-trimethyltransferase PRDM2: PRDM2 (104332549); [histone H3]-lysine36 N-dimethyltransferase SETMAR: 104338379; [histone H3]-lysine36 N-dimethyltransferase NSD1: NSD1 (104331844); [histone H3]-lysine27 N-trimethyltransferase EZH1: EZH1 (104338691); [histone H3]-lysine9 N-trimethyltransferase SETDB2: SETDB2 (104336915); calmodulin-lysine N-methyltransferase: CAMKMT (104327934); [histone H4]-lysine20 N-methyltransferase PRDM6: PRDM6 (104327991); [histone H3]-lysine9 N-methyltransferase: ARHGEF16 (104327822).
  Protein N6-methyl-L-lysine => Protein N6,N6-dimethyl-L-lysine. S-Adenosyl-L-methionine + Protein N6-methyl-L-lysine <=> S-Adenosyl-L-homocysteine + Protein N6,N6-dimethyl-L-lysine (R04866, EC 2.1.1.354, 2.1.1.355, 2.1.1.356, 2.1.1.357, 2.1.1.359, 2.1.1.360, 2.1.1.362, 2.1.1.370, 2.1.1.371, 2.1.1.60). Catalysed by [histone H3]-lysine4 N-trimethyltransferase ASH1L: ASH1L; [histone H3]-lysine4 N-trimethyltransferase MLL1: KMT2A; [histone H3]-lysine4 N-trimethyltransferase MLL3: KMT2C; [histone H3]-lysine4 N-trimethyltransferase MLL5: KMT2E; [histone H3]-lysine9 N-trimethyltransferase SUV39H: SUV39H2; [histone H3]-lysine9 N-trimethyltransferase EHMT: EHMT1; [histone H3]-lysine4 N-trimethyltransferase SETD1: SETD1B; [histone H3]-lysine36 N-trimethyltransferase: SETD2; [histone H3]-lysine36 N-dimethyltransferase NSD2: NSD2; [histone H3]-lysine4 N-dimethyltransferase / [histone H3]-lysine27 N-dimethyltransferase: NSD3; [histone H3]-lysine4/36 N-trimethyltransferase SMYD: SMYD2, SMYD1, SMYD3; [histone H3]-lysine79 N-trimethyltransferase: DOT1L; [histone H4]-N-methyl-L-lysine20 N-methyltransferase: KMT5B (104335343); [histone H3]-lysine27 N-trimethyltransferase EZH2: EZH2; [histone H3]-lysine9 N-trimethyltransferase PRDM2: PRDM2; [histone H3]-lysine36 N-dimethyltransferase SETMAR: 104338379; [histone H3]-lysine36 N-dimethyltransferase NSD1: NSD1; [histone H3]-lysine27 N-trimethyltransferase EZH1: EZH1; [histone H3]-lysine9 N-trimethyltransferase SETDB2: SETDB2; calmodulin-lysine N-methyltransferase: CAMKMT.
  Protein N6,N6-dimethyl-L-lysine => Protein N6,N6,N6-trimethyl-L-lysine. S-Adenosyl-L-methionine + Protein N6,N6-dimethyl-L-lysine <=> S-Adenosyl-L-homocysteine + Protein N6,N6,N6-trimethyl-L-lysine (R04867, EC 2.1.1.354, 2.1.1.355, 2.1.1.356, 2.1.1.359, 2.1.1.360, 2.1.1.366, 2.1.1.60). Catalysed by [histone H3]-lysine4 N-trimethyltransferase ASH1L: ASH1L; [histone H3]-lysine4 N-trimethyltransferase MLL1: KMT2A; [histone H3]-lysine4 N-trimethyltransferase MLL3: KMT2C; [histone H3]-lysine4 N-trimethyltransferase MLL5: KMT2E; [histone H3]-lysine9 N-trimethyltransferase SUV39H: SUV39H2; [histone H3]-lysine9 N-trimethyltransferase EHMT: EHMT1; [histone H3]-N6,N6-dimethyl-lysine9 N-methyltransferase: SETDB1 (104330237); [histone H3]-lysine4 N-trimethyltransferase SETD1: SETD1B; [histone H3]-lysine36 N-trimethyltransferase: SETD2; [histone H3]-lysine36 N-dimethyltransferase NSD2: NSD2; [histone H3]-lysine4 N-dimethyltransferase / [histone H3]-lysine27 N-dimethyltransferase: NSD3; [histone H3]-lysine4/36 N-trimethyltransferase SMYD: SMYD2, SMYD1, SMYD3; [histone H3]-lysine79 N-trimethyltransferase: DOT1L; [histone H3]-lysine27 N-trimethyltransferase EZH2: EZH2; [histone H3]-lysine9 N-trimethyltransferase PRDM2: PRDM2; [histone H3]-lysine36 N-dimethyltransferase NSD1: NSD1; [histone H3]-lysine27 N-trimethyltransferase EZH1: EZH1; [histone H3]-lysine9 N-trimethyltransferase SETDB2: SETDB2; calmodulin-lysine N-methyltransferase: CAMKMT.
  N6,N6,N6-Trimethyl-L-lysine => (3S)-3-Hydroxy-N6,N6,N6-trimethyl-L-lysine. N6,N6,N6-Trimethyl-L-lysine + 2-Oxoglutarate + Oxygen <=> (3S)-3-Hydroxy-N6,N6,N6-trimethyl-L-lysine + Succinate + CO2 (R03451, EC 1.14.11.8). Catalysed by trimethyllysine dioxygenase: TMLHE (104333421).
  4-Trimethylammoniobutanal => 4-Trimethylammoniobutanoate. 4-Trimethylammoniobutanal + NAD+ + H2O <=> 4-Trimethylammoniobutanoate + NADH + H+ (R03283, EC 1.2.1.3, 1.2.1.47). Catalysed by aldehyde dehydrogenase (NAD+): ALDH2 (104335305), ALDH3A2 (104339644); aldehyde dehydrogenase family 9 member A1: ALDH9A1 (104333710); aldehyde dehydrogenase family 7 member A1: ALDH7A1.
  4-Trimethylammoniobutanoate => Carnitine. 4-Trimethylammoniobutanoate + 2-Oxoglutarate + Oxygen <=> Carnitine + Succinate + CO2 (R02397, EC 1.14.11.1). Catalysed by gamma-butyrobetaine dioxygenase: BBOX1 (104331793).

Compounds on the reference map, across all species:
Acetyl-CoA; 2-Oxoglutarate; Glycine; Succinate; L-Lysine; Thiamin diphosphate; Butanoyl-CoA; Acetoacetate; 2-Oxoadipate; Acetoacetyl-CoA; L-Pipecolate; 5-Aminopentanoate; N6-(L-1,3-Dicarboxypropyl)-L-lysine; (S)-2,3,4,5-Tetrahydropyridine-2-carboxylate; Carnitine; Glutarate; Glutaryl-CoA; D-Lysine; Crotonoyl-CoA; L-2-Aminoadipate; 5-Aminopentanamide; (R)-2-Hydroxyglutarate; (3S)-3,6-Diaminohexanoate; (S)-3-Hydroxybutanoyl-CoA; 4-Trimethylammoniobutanal; 4-Trimethylammoniobutanoate; (3S,5S)-3,5-Diaminohexanoate; Procollagen 5-hydroxy-L-lysine; (3S)-3-Hydroxy-N6,N6,N6-trimethyl-L-lysine; Cadaverine; Protein lysine; N6-Acetyl-L-lysine; 5-Acetamidopentanoate; (S)-2-Hydroxyglutarate; 6-Amino-2-oxohexanoate; 5-Oxopentanoate; 5-Phosphooxy-L-lysine; (S)-5-Amino-3-oxohexanoic acid; N6,N6,N6-Trimethyl-L-lysine; D-Lysopine; L-2-Aminoadipate 6-semialdehyde; Delta1-Piperideine-2-carboxylate; 5-(D-Galactosyloxy)-L-lysine-procollagen; (2R,5S)-2,5-Diaminohexanoate; L-3-Aminobutyryl-CoA; Protein N6-methyl-L-lysine; Protein N6,N6-dimethyl-L-lysine; Protein N6,N6,N6-trimethyl-L-lysine; 6-Acetamido-2-oxohexanoate; 2-Amino-5-oxohexanoate; [Dihydrolipoyllysine-residue succinyltransferase] S-glutaryldihydrolipoyllysine; 5-Aminopentanal; Enzyme N6-(lipoyl)lysine; Enzyme N6-(dihydrolipoyl)lysine; L-Hydroxylysine; 4-Carboxy-1-hydroxybutyryl-ThPP

Related pathways:
  Citrate cycle (TCA cycle); Biotin metabolism
